Target: Frmd7
Organism: Rattus norvegicus (translated from human by orthology)
Evidence: text mining, prediction, high-throughput screens or automatic expansion of pathway diagrams; not curated as such by hand
Identifier: F1M1Y3

Text-mined or predicted regulation:
Transcription factors without a cited paper, each regulates transcription of Frmd7: A0A8I5ZMQ8, Egr1, Fos, Hnf4a, Spi1, Tfap2c [PAZAR, DoRothEA confidence D]